Glutathione metabolism - Yimella sp. cx-51
KEGG pathway yim00480
Organism: Yimella sp. cx-51 (Prokaryotes > Bacteria > Actinomycetota > Yimella)
The steps and any description are KEGG's general ones. This genome's genes are matched to them by orthology.
Class: Metabolism > Metabolism of other amino acids

Reactions:
  5-Oxoproline => L-Glutamate. ATP + 5-Oxoproline + 2 H2O <=> ADP + Orthophosphate + L-Glutamate (R00251, EC 3.5.2.9). Catalysed by 5-oxoprolinase (ATP-hydrolysing) subunit A: J5M86_08220.
  Glutathione => Cys-Gly + L-Glutamate. Glutathione + H2O <=> Cys-Gly + L-Glutamate (R00494, EC 3.4.19.13). Catalysed by gamma-glutamyltranspeptidase / glutathione hydrolase: J5M86_10415.
  Cys-Gly => Glycine + L-Cysteine. Cys-Gly + H2O <=> L-Cysteine + Glycine (R00899, EC 3.4.11.1, 3.4.11.2). Catalysed by leucyl aminopeptidase: J5M86_09045; aminopeptidase N: pepN (J5M86_12165), pepN (J5M86_02880), pepN (J5M86_09930).
  Glutathione + L-Amino acid => (5-L-Glutamyl)-L-amino acid + Cys-Gly. Glutathione + L-Amino acid <=> Cys-Gly + (5-L-Glutamyl)-L-amino acid (R01262, EC 2.3.2.2). Catalysed by gamma-glutamyltranspeptidase / glutathione hydrolase: J5M86_10415.
  R-S-Glutathione => R-S-Cysteinylglycine + L-Glutamate. R-S-Glutathione + H2O <=> R-S-Cysteinylglycine + L-Glutamate (R03916, EC 2.3.2.2). Catalysed by gamma-glutamyltranspeptidase / glutathione hydrolase: J5M86_10415.
  R-S-Cysteinylglycine => S-Substituted L-cysteine + Glycine. R-S-Cysteinylglycine + H2O <=> S-Substituted L-cysteine + Glycine (R04951, EC 3.4.11.1, 3.4.11.2). Catalysed by leucyl aminopeptidase: J5M86_09045; aminopeptidase N: pepN.
  NADP+ => NADPH. Isocitrate + NADP+ <=> 2-Oxoglutarate + CO2 + NADPH + H+ (R00267, EC 1.1.1.42). Catalysed by isocitrate dehydrogenase: J5M86_03690.
  NADP+ => NADPH. 6-Phospho-D-gluconate + NADP+ <=> D-Ribulose 5-phosphate + CO2 + NADPH + H+ (R01528, EC 1.1.1.44). Catalysed by 6-phosphogluconate dehydrogenase: gnd (J5M86_00015).
  NADP+ => NADPH. beta-D-Glucose 6-phosphate + NADP+ <=> D-Glucono-1,5-lactone 6-phosphate + NADPH + H+ (R02736, EC 1.1.1.363, 1.1.1.49). Catalysed by glucose-6-phosphate 1-dehydrogenase: J5M86_13685, zwf (J5M86_02515), J5M86_07020.
  Putrescine => Spermidine. S-Adenosylmethioninamine + Putrescine <=> 5'-Methylthioadenosine + Spermidine (R01920, EC 2.5.1.16). Catalysed by spermidine synthase: J5M86_09815.
  Cadaverine => Aminopropylcadaverine. S-Adenosylmethioninamine + Cadaverine <=> 5'-Methylthioadenosine + Aminopropylcadaverine (R08359, EC 2.5.1.16). Catalysed by spermidine synthase: J5M86_09815.
